Organism: Neoundibacterium piscinae. Proteins placed by automatic annotation (unreviewed entries).

Member: cysteine desulfurase (EC 2.8.1.7). Genes: iscS (EJG51_000315, A0A6M3ZZJ6)
  (sulfur carrier)-H + L-cysteine = (sulfur carrier)-SH + L-alanine [RHEA:43892]

Pathway: iron-sulfur cluster biosynthesis (cofactor biosynthesis) in Neoundibacterium piscinae.
